Chorismate biosynthesis in Cyclobacterium xiamenense

Class: Metabolic intermediate biosynthesis. Proteins placed by automatic annotation (unreviewed entries).

Sub-pathway: chorismate from D-erythrose 4-phosphate and phosphoenolpyruvate
Step 3 of 7: 3-dehydroquinate dehydratase (EC 4.2.1.10). Genes: aroQ (SAMN05192553_10299, A0A1H6VL68)
  3-dehydroquinate = 3-dehydroshikimate + H2O [RHEA:21096]
Step 5 of 7: shikimate kinase (EC 2.7.1.71). Genes: aroK (SAMN05192553_103515, A0A1H6Y6Z0)
  shikimate + ATP = 3-phosphoshikimate + ADP + H(+) [RHEA:13121]
Step 6 of 7: 3-phosphoshikimate 1-carboxyvinyltransferase (EC 2.5.1.19). Genes: aroA (SAMN05192553_103627, A0A1H6YEV0)
  3-phosphoshikimate + phosphoenolpyruvate = 5-O-(1-carboxyvinyl)-3-phosphoshikimate + phosphate [RHEA:21256]
Step 7 of 7: chorismate synthase (EC 4.2.3.5). Genes: aroC (SAMN05192553_10370, A0A1H6XJG5)
  5-O-(1-carboxyvinyl)-3-phosphoshikimate = chorismate + phosphate [RHEA:21020]
